# Ubiquitin mediated proteolysis - Pseudozyma flocculosa
KEGG pathway pfp04120
Organism: Pseudozyma flocculosa (Eukaryotes > Fungi > Basidiomycetes > Ustilaginomycetes)
Derived from the reference map by orthology, which does not show that the pathway is active here.
Class: Genetic Information Processing > Folding, sorting and degradation

Genes:
PFL1_06936: hypothetical protein [K02927]
PFL1_01417: hypothetical protein [K02977]
PFL1_06937: hypothetical protein [K02977]
PFL1_06924: hypothetical protein [K03178; EC 6.2.1.45]
PFL1_02398: hypothetical protein [K10684; EC 6.2.1.45]
PFL1_01124: hypothetical protein [K10685; EC 6.2.1.45]
PFL1_02112: hypothetical protein [K10686; EC 6.2.1.64]
PFL1_02890: hypothetical protein [K10573; EC 2.3.2.23]
PFL1_01107: hypothetical protein [K06689; EC 2.3.2.23]
PFL1_01714: hypothetical protein [K10575; EC 2.3.2.23]
PFL1_03654: hypothetical protein [K04555; EC 2.3.2.23]
PFL1_04988: hypothetical protein [K10576; EC 2.3.2.23]
PFL1_01402: hypothetical protein [K10577]
PFL1_00130: hypothetical protein [K10578; EC 2.3.2.23]
PFL1_00782: hypothetical protein [K04554; EC 2.3.2.23]
PFL1_06200: hypothetical protein [K04649; EC 2.3.2.23]
PFL1_01985: hypothetical protein [K10579; EC 2.3.2.34]
PFL1_01259: hypothetical protein [K10580; EC 2.3.2.23]
PFL1_03393: hypothetical protein [K10581; EC 2.3.2.24]
PFL1_01545: hypothetical protein [K10583; EC 2.3.2.23]
PFL1_02219: hypothetical protein [K10688; EC 2.3.2.23, 2.3.2.25]
PFL1_06280: hypothetical protein [K10589; EC 2.3.2.26]
PFL1_03760: hypothetical protein [K10590; EC 2.3.2.26]
PFL1_00058: hypothetical protein [K10591; EC 2.3.2.26]
PFL1_06891: hypothetical protein [K10592; EC 2.3.2.26]
PFL1_04575: hypothetical protein [K10597; EC 2.3.2.27]
PFL1_04405: hypothetical protein [K10598; EC 5.2.1.8]
PFL1_00603: hypothetical protein [K10599; EC 2.3.2.27]
PFL1_04980: hypothetical protein [K04706; EC 2.3.2.-]
PFL1_06056: hypothetical protein [K10601; EC 2.3.2.27]
PFL1_04680: hypothetical protein [K03868; EC 2.3.2.32]
PFL1_02424: hypothetical protein [K03347]
PFL1_01345: hypothetical protein [K03094]
PFL1_05021: hypothetical protein [K03362]
PFL1_05292: hypothetical protein [K03361]
PFL1_04476: hypothetical protein [K10259]
PFL1_04062: hypothetical protein [K03360]
PFL1_01077: hypothetical protein [K03872]
PFL1_00758: hypothetical protein [K03869]
PFL1_05262: hypothetical protein [K10609]
PFL1_04001: hypothetical protein [K10610]
PFL1_06321: hypothetical protein [K03358]
PFL1_02821: hypothetical protein [K03349]
PFL1_03682: hypothetical protein [K03363]
PFL1_00717: hypothetical protein [K03364]
PFL1_01760: hypothetical protein [K03348]
PFL1_00610: hypothetical protein [K03350]
PFL1_00131: hypothetical protein [K03352]
PFL1_00824: hypothetical protein [K03353]
PFL1_00378: hypothetical protein [K03355]
PFL1_03354: hypothetical protein [K03357]
